# Amino acid metabolism > amino acid degradation > aromatic amino acids > tyrosine

Organism: Arabidopsis thaliana
Source: MapMan bin assignment (MapMan store resource 532)

Amino acid metabolism > amino acid degradation > aromatic amino acids > tyrosine > tyrosine aminotransferase (TAT) (8):
AT4G28410, SUR1, CORI3, TAT7, AT5G36160, AT4G23590, TAT3, AT4G28420

Amino acid metabolism > amino acid degradation > aromatic amino acids > tyrosine > homogentisate dioxygenase (HGO) (1):
HGO

Amino acid metabolism > amino acid degradation > aromatic amino acids > tyrosine > maleylacetoacetate isomerase (MAAI) (2):
- GSTZ2 (glutathione S-transferase (class zeta) 2)
- GSTZ1 (glutathione S-transferase zeta 1)

Amino acid metabolism > amino acid degradation > aromatic amino acids > tyrosine > fumarylacetoacetate hydrolase (FAH) (1):
- AT1G12050 (fumarylacetoacetase)

Identifier: 4.6.8.4
Parent bin: Amino acid metabolism > amino acid degradation > aromatic amino acids
Child terms with annotated genes: Amino acid metabolism > amino acid degradation > aromatic amino acids > tyrosine > tyrosine aminotransferase (TAT) (8); Amino acid metabolism > amino acid degradation > aromatic amino acids > tyrosine > homogentisate dioxygenase (HGO) (1); Amino acid metabolism > amino acid degradation > aromatic amino acids > tyrosine > maleylacetoacetate isomerase (MAAI) (2); Amino acid metabolism > amino acid degradation > aromatic amino acids > tyrosine > fumarylacetoacetate hydrolase (FAH) (1)
